Model Exported from COBRA Toolbox (emilpaulitz/PCM), a genome-scale metabolic model of Adiantum capillus-veneris: subsystems with one or two reactions (part 1 of 2)

MetaCyc:Inorganic Nitrogen Assimilation
- alpha-Ketoglutarate, 2-Oxoglutarate + Glutamine + 2 H+, proton + 2 Reduced ferredoxin => 2 Glutamate + 2 Oxidized ferredoxin in the chloroplast. L-glutamate:ferredoxin oxidoreductase (transaminating) (EC 1.4.7.1), encoded by GLT1.
- Adenosine 5-triphosphate + Ammonia + Glutamate => Adenosine 5-diphosphate + Orthophosphate + Glutamine + H+, proton in the chloroplast. Gln synthetase (EC 6.3.1.2), encoded by lcl_JABFUD020000001.1_prot_KAI5084441.1_801 or lcl_JABFUD020000007.1_prot_KAI5077657.1_740.

MetaCyc:L-glutamate biosynthesis V
- alpha-Ketoglutarate, 2-Oxoglutarate + Glutamine + 2 H+, proton + 2 Reduced ferredoxin => 2 Glutamate + 2 Oxidized ferredoxin in the chloroplast. L-glutamate:ferredoxin oxidoreductase (transaminating) (EC 1.4.7.1), encoded by GLT1.

MetaCyc:ammonia assimilation cycle II
- alpha-Ketoglutarate, 2-Oxoglutarate + Glutamine + 2 H+, proton + 2 Reduced ferredoxin => 2 Glutamate + 2 Oxidized ferredoxin in the chloroplast. L-glutamate:ferredoxin oxidoreductase (transaminating) (EC 1.4.7.1), encoded by GLT1.
- Adenosine 5-triphosphate + Ammonia + Glutamate => Adenosine 5-diphosphate + Orthophosphate + Glutamine + H+, proton in the chloroplast. Gln synthetase (EC 6.3.1.2), encoded by lcl_JABFUD020000001.1_prot_KAI5084441.1_801 or lcl_JABFUD020000007.1_prot_KAI5077657.1_740.

MetaCyc:glutamate-glutamine shuttle
- alpha-Ketoglutarate, 2-Oxoglutarate + Glutamine + 2 H+, proton + 2 Reduced ferredoxin => 2 Glutamate + 2 Oxidized ferredoxin in the chloroplast. L-glutamate:ferredoxin oxidoreductase (transaminating) (EC 1.4.7.1), encoded by GLT1.
- Adenosine 5-triphosphate + Ammonia + Glutamate => Adenosine 5-diphosphate + Orthophosphate + Glutamine + H+, proton in the chloroplast. Gln synthetase (EC 6.3.1.2), encoded by lcl_JABFUD020000001.1_prot_KAI5084441.1_801 or lcl_JABFUD020000007.1_prot_KAI5077657.1_740.

MetaCyc:glutathione-peroxide redox reactions
- Nicotinamide adenine dinucleotide phosphate - reduced + H+, proton + Glutathione disulfide => Nicotinamide adenine dinucleotide phosphate + 2 Glutathione in the chloroplast. glutathione:NADP+ oxidoreductase (EC 1.8.1.7), encoded by GR.
- Hydrogen peroxide + 2 Glutathione => 2 H2O, water + Glutathione disulfide in the chloroplast. glutathione:hydrogen-peroxide oxidoreductase (EC 1.11.1.9), encoded by At4g31870. Imported from aragem model, gpr from Uniprot

MetaCyc:UTP and CTP de novo biosynthesis
- Adenosine 5-triphosphate + Uridine 5-phosphate <=> Adenosine 5-diphosphate + Uridine diphosphate in the chloroplast. ATP:UMP phosphotransferase (EC 2.7.4.14, 2.7.4.22), encoded by At3g18680.
- Adenosine 5-triphosphate + Uridine diphosphate => Adenosine 5-diphosphate + Uridine triphosphate in the chloroplast. ATP:UDP phosphotransferase (EC 2.7.4.6), encoded by LOC147449421.

MetaCyc:superoxide radicals degradation
- 2 H+, proton + 2 Superoxide <=> O2, oxygen + Hydrogen peroxide in the chloroplast. superoxide:superoxide oxidoreductase (EC 1.15.1.1), encoded by CSD2 or LOC147451230.
- 2 Hydrogen peroxide => 2 H2O, water + O2, oxygen in the chloroplast. hydrogen-peroxide:hydrogen-peroxide oxidoreductase (EC 1.11.1.21, 1.11.1.6), no gene assigned. Imported from aragem model, gpr from Uniprot

MetaCyc:glyoxylate cycle
- H2O, water + [FA0705] CoA 2:0 [Acetyl coenzyme A] + Oxaloacetate => Coenzyme A + H+, proton + Citrate in the chloroplast. acetyl-CoA:oxaloacetate C-acetyltransferase (thioester-hydrolysing) (EC 2.3.3.1, 2.3.3.3, 2.3.3.5, 2.3.3.16), no gene assigned.
- Citrate <=> H2O, water + cis-Aconitate in the chloroplast. citrate hydro-lyase (cis-aconitate-forming) (EC 4.2.1.3), encoded by LOC147422340 or lcl_JABFUD020000027.1_prot_KAI5057521.1_602.

MetaCyc:L-homoserine biosynthesis
- Adenosine 5-triphosphate + Aspartate => Adenosine 5-diphosphate + Aspartyl-4-phosphate in the chloroplast. ATP:L-aspartate 4-phosphotransferase (EC 2.7.2.4), no gene assigned.
- Nicotinamide adenine dinucleotide phosphate + Orthophosphate + Aspartate 4-semialdehyde <=> Nicotinamide adenine dinucleotide phosphate - reduced + H+, proton + Aspartyl-4-phosphate in the chloroplast. L-Aspartate-4-semialdehyde:NADP+ oxidoreductase (phosphorylating) (EC 1.2.1.11), no gene assigned.

MetaCyc:CMP phosphorylation
- Adenosine 5-triphosphate + Cytidine 5-monophosphate <=> Adenosine 5-diphosphate + CDP in the chloroplast. ATP:CMP phosphotransferase (EC 2.7.4.14, 2.7.4.25), encoded by A0A699GDF5. Imported from aragem model, gpr from Uniprot
- Adenosine 5-triphosphate + CDP => Adenosine 5-diphosphate + Cytidine triphosphate in the chloroplast. ATP:CDP phosphotransferase (EC 2.7.4.6), encoded by LOC147449421.

MetaCyc:glycerol-3-phosphate shuttle
- Nicotinamide adenine dinucleotide - reduced + H+, proton + Dihydroxyacetone phosphate => Nicotinamide adenine dinucleotide + sn-Glycerol 3-phosphate in the chloroplast. sn-Glycerol-3-phosphate:NAD+ 2-oxidoreductase (EC 1.1.1.8), no gene assigned.

MetaCyc:glutathione biosynthesis
- Adenosine 5-triphosphate + Glutamate + Cysteine => Adenosine 5-diphosphate + Orthophosphate + gamma-L-Glutamyl-L-cysteine in the chloroplast. L-glutamate:L-cysteine gamma-ligase (ADP-forming) (EC 6.3.2.2), no gene assigned.
- Adenosine 5-triphosphate + Glycine + gamma-L-Glutamyl-L-cysteine => Adenosine 5-diphosphate + Orthophosphate + Glutathione + 2 H+, proton in the chloroplast. gamma-L-glutamyl-L-cysteine:glycine ligase (ADP-forming) (EC 6.3.2.3), encoded by At5g27380. Imported from aragem model, gpr from Uniprot

MetaCyc:L-cysteine biosynthesis I
- Hydrosulfide + O-Acetyl-L-serine => Acetate + Cysteine in the chloroplast. O3-acetyl-L-serine:hydrogen-sulfide 2-amino-2-carboxyethyltransferase; (EC 2.5.1.47), encoded by LOC147443034.

MetaCyc:L-leucine degradation I
- alpha-Ketoglutarate, 2-Oxoglutarate + L-Leucine <=> Glutamate + 4-Methyl-2-oxopentanoate in the chloroplast. L-Leucine:2-oxoglutarate aminotransferase (EC 2.6.1.42), encoded by LOC147460602.

MetaCyc:adenosine deoxyribonucleotides de novo biosynthesis I
- Adenosine 5-triphosphate + dADP => Adenosine 5-diphosphate + dATP in the chloroplast. ATP:dADP phosphotransferase (EC 2.7.4.6), encoded by LOC147449421.

MetaCyc:purine deoxyribonucleosides salvage
- Adenosine 5-triphosphate + dADP => Adenosine 5-diphosphate + dATP in the chloroplast. ATP:dADP phosphotransferase (EC 2.7.4.6), encoded by LOC147449421.
- Adenosine 5-triphosphate + H+, proton + dGDP => Adenosine 5-diphosphate + dGTP in the chloroplast. ATP:dGDP phosphotransferase (EC 2.7.4.6), encoded by At4g11010 or At5g63310 or At4g23900.

MetaCyc:photosynthesis light reactions I (plastocyanin)
- Nicotinamide adenine dinucleotide phosphate + H+, proton + 2 Reduced ferredoxin <=> Nicotinamide adenine dinucleotide phosphate - reduced + 2 Oxidized ferredoxin in the chloroplast. Ferredoxin:NADP+ oxidoreductase (EC 1.18.1.2), encoded by At1g20020 and lcl_JABFUD020000020.1_prot_KAI5064382.1_828.

MetaCyc:L-valine degradation I
- alpha-Ketoglutarate, 2-Oxoglutarate + L-Valine <=> Glutamate + 3-Methyl-2-oxobutanoate in the chloroplast. L-Valine:2-oxoglutarate aminotransferase (EC 2.6.1.42), encoded by LOC147460602.

MetaCyc:L-phenylalanine biosynthesis III (cytosolic, plants)
- H+, proton + Prephenate <=> H2O, water + CO2, carbon dioxide + Phenylpyruvate in the chloroplast. prephenate hydro-lyase (decarboxylating; phenylpyruvate-forming) (EC 4.2.1.91, 4.2.1.51), encoded by lcl_JABFUD020000005.1_prot_KAI5080199.1_407 or lcl_JABFUD020000011.1_prot_KAI5073849.1_139 or lcl_JABFUD020000017.1_prot_KAI5067801.1_860.

MetaCyc:L-citrulline degradation
- L-Ornithine + Carbamoyl phosphate <=> Orthophosphate + L-Citrulline in the chloroplast. Carbamoyl-phosphate:L-ornithine carbamoyltransferase (EC 2.1.3.3), encoded by LOC147448668.

MetaCyc:ornithine-citrulline shuttle
- L-Ornithine + Carbamoyl phosphate <=> Orthophosphate + L-Citrulline in the chloroplast. Carbamoyl-phosphate:L-ornithine carbamoyltransferase (EC 2.1.3.3), encoded by LOC147448668.
- Adenosine 5-triphosphate + Ammonia + Glutamate => Adenosine 5-diphosphate + Orthophosphate + Glutamine + H+, proton in the chloroplast. Gln synthetase (EC 6.3.1.2), encoded by lcl_JABFUD020000001.1_prot_KAI5084441.1_801 or lcl_JABFUD020000007.1_prot_KAI5077657.1_740.

MetaCyc:L-threonine biosynthesis
- Adenosine 5-triphosphate + Homoserine => Adenosine 5-diphosphate + H+, proton + O-Phosphohomoserine in the chloroplast. H-Ser kinase (EC 2.7.1.39), no gene assigned.
- H2O, water + O-Phosphohomoserine => Orthophosphate + L-Threonine in the chloroplast. O-phospho-L-homoserine phosphate-lyase (adding water;L-threonine-forming) (EC 4.2.3.1), encoded by LOC147462742 or LOC147434705.

Fatty acid metabolism
- [FA0705] CoA 3:1;O2 [Malonyl-Coenzyme A] + holo-[acyl-carrier-protein] <=> Coenzyme A + Malonyl-acyl-carrier-protein in the chloroplast. malonyl-CoA:[acyl-carrier-protein] S-malonyltransferase (EC 2.3.1.39, 2.3.1.85, 2.3.1.86, 2.3.1.-), no gene assigned.

MetaCyc:3-dehydroquinate biosynthesis I
- H2O, water + Phosphoenolpyruvate + Erythrose 4-phosphate <=> Orthophosphate + 3-Deoxy-D-arabino-heptulosonate-7-phosphate in the chloroplast. Phosphoenolpyruvate:D-erythrose-4-phosphate C-(1-carboxyvinyl)transferase (phosphate hydrolysing, 2-carboxy-2-oxoethyl-forming) (EC 2.5.1.54), encoded by LOC147459376 or LOC147447596 or lcl_JABFUD020000004.1_prot_KAI5080755.1_490 or lcl_JABFUD020000015.1_prot_KAI5069657.1_958.
- 3-Deoxy-D-arabino-heptulosonate-7-phosphate => Orthophosphate + 3-Dehydroquinate in the chloroplast. 2-Dehydro-3-deoxy-D-arabino-heptonate 7-phosphate phosphate-lyase (cyclyzing) (EC 4.2.3.4), encoded by LOC147445490.

MetaCyc:L-isoleucine degradation I
- alpha-Ketoglutarate, 2-Oxoglutarate + H+, proton + L-Isoleucine <=> Glutamate + (S)-3-Methyl-2-oxopentanoic acid in the chloroplast. L-Isoleucine:2-oxoglutarate aminotransferase (EC 2.6.1.42), encoded by LOC147460602.

MetaCyc:UDP-N-acetyl-D-glucosamine biosynthesis II
- alpha-D-Glucose 6-phosphate <=> D-Fructose 6-phosphate in the chloroplast. alpha-D-Glucose 6-phosphate ketol-isomerase (EC 5.3.1.9), encoded by LOC147445166 or lcl_JABFUD020000005.1_prot_KAI5079828.1_799.

MetaCyc:sucrose degradation II (sucrose synthase)
- alpha-D-Glucose 6-phosphate <=> D-Fructose 6-phosphate in the chloroplast. alpha-D-Glucose 6-phosphate ketol-isomerase (EC 5.3.1.9), encoded by LOC147445166 or lcl_JABFUD020000005.1_prot_KAI5079828.1_799.
- 2 H+, proton + Glucose 1-phosphate <=> D-Glucose 6-phosphate in the chloroplast. alpha-D-glucose 1,6-phosphomutase (EC 5.4.2.2), no gene assigned.

MetaCyc:sucrose degradation III (sucrose invertase)
- alpha-D-Glucose 6-phosphate <=> D-Fructose 6-phosphate in the chloroplast. alpha-D-Glucose 6-phosphate ketol-isomerase (EC 5.3.1.9), encoded by LOC147445166 or lcl_JABFUD020000005.1_prot_KAI5079828.1_799.

MetaCyc:gallate biosynthesis
- 3-Dehydroquinate <=> H2O, water + 3-Dehydroshikimate in the chloroplast. 3-dehydroquinate hydro-lyase (EC 4.2.1.10), no gene assigned.

MetaCyc:L-proline biosynthesis I (from L-glutamate)
- L-glutamic <=> H2O, water + H+, proton + (S)-1-pyrroline-5-carboxylate in the chloroplast. (spontaneous), no gene assigned.

MetaCyc:L-proline biosynthesis III (from L-ornithine)
- L-glutamic <=> H2O, water + H+, proton + (S)-1-pyrroline-5-carboxylate in the chloroplast. (spontaneous), no gene assigned.
- alpha-Ketoglutarate, 2-Oxoglutarate + L-Ornithine + H+, proton <=> Glutamate + L-glutamic in the chloroplast. L-ornithine:2-oxo-acid aminotransferase (EC 2.6.1.13), encoded by GRMZM2G119583_T02.CDS or GRMZM2G119583_T01.CDS or GRMZM2G005973_T01.CDS. Evidence and GPR from Uniprot or BRENDA

MetaCyc:L-proline degradation I
- L-glutamic <=> H2O, water + H+, proton + (S)-1-pyrroline-5-carboxylate in the chloroplast. (spontaneous), no gene assigned.

MetaCyc:seleno-amino acid biosynthesis (plants)
- O-Acetyl-L-serine + Hydrogen selenide => Acetate + H+, proton + L-Selenocysteine in the chloroplast. O3-Acetyl-L-serine acetate-lyase (adding hydrogen sulfide) (EC 2.5.1.47), encoded by LOC147443034.
- H2O, water + L-Selenocystathionine => Ammonia + Pyruvate + Selenohomocysteine in the chloroplast. selenocystathionine L-homocysteine-lyase (deaminating) (EC 4.4.1.13), encoded by At3g57050.

MetaCyc:beta-carotene biosynthesis
- Lycopene => gamma-carotene in the chloroplast. carotenoid beta-end group lyase (decyclizing) (EC 5.5.1.19), encoded by LOC147419613.
- gamma-carotene => beta-Carotene in the chloroplast. carotenoid beta-end group lyase (decyclizing) (EC 5.5.1.19), encoded by LOC147419613.

MetaCyc:L-serine biosynthesis I
- alpha-Ketoglutarate, 2-Oxoglutarate + O-Phosphoserine <=> Glutamate + 3-Phosphohydroxypyruvate in the chloroplast. 3-Phosphoserine:2-oxoglutarate aminotransferase (EC 2.6.1.52), encoded by LOC147460556 or GOP47_0003305.

MetaCyc:violaxanthin, antheraxanthin and zeaxanthin interconversion
- O2, oxygen + 2 H+, proton + 2 Reduced ferredoxin + Zeaxanthin => H2O, water + 2 Oxidized ferredoxin + Antheraxanthin in the chloroplast. zeaxanthin,NADH:oxygen oxidoreductase (EC 1.14.15.21), no gene assigned.

MetaCyc:neoxanthin biosynthesis
- Violaxanthin <=> neoxanthin in the chloroplast. violaxanthin-neoxanthin isomerase (epoxide-opening) (EC 5.3.99.9), no gene assigned.
- neoxanthin <=> 9'-cis-Neoxanthin in the chloroplast. rxn04758 (EC 1.14.15.24), no gene assigned.

MetaCyc:abscisic acid biosynthesis
- O2, oxygen + 9'-cis-Neoxanthin <=> Xanthoxin + C25-Allenic-apo-aldehyde in the chloroplast. 9'-cis-Neoxanthin:9-cis-epoxycarotenoid dioxygenase (EC 1.13.11.51), no gene assigned.

MetaCyc:GDP-alpha-D-glucose biosynthesis
- 2 H+, proton + Glucose 1-phosphate <=> D-Glucose 6-phosphate in the chloroplast. alpha-D-glucose 1,6-phosphomutase (EC 5.4.2.2), no gene assigned.

MetaCyc:UDP-alpha-D-glucose biosynthesis
- 2 H+, proton + Glucose 1-phosphate <=> D-Glucose 6-phosphate in the chloroplast. alpha-D-glucose 1,6-phosphomutase (EC 5.4.2.2), no gene assigned.

MetaCyc:dTDP-beta-L-rhamnose biosynthesis
- 2 H+, proton + Glucose 1-phosphate <=> D-Glucose 6-phosphate in the chloroplast. alpha-D-glucose 1,6-phosphomutase (EC 5.4.2.2), no gene assigned.

MetaCyc:glucose and glucose-1-phosphate degradation
- 2 H+, proton + Glucose 1-phosphate <=> D-Glucose 6-phosphate in the chloroplast. alpha-D-glucose 1,6-phosphomutase (EC 5.4.2.2), no gene assigned.
- H2O, water + D-Glucono-1,5-lactone => D-Gluconic acid in the chloroplast. D-glucono-1,5-lactone lactonohydrolase (EC 3.1.1.17), no gene assigned. Evidence and GPR from Uniprot or BRENDA

MetaCyc:ascorbate glutathione cycle
- Hydrogen peroxide + 2 Ascorbate => 2 H2O, water + 2 Monodehydroascorbate in the chloroplast. L-ascorbate peroxidase (EC 1.11.1.11), encoded by LOC147433324.

MetaCyc:CO2 fixation into oxaloacetate (anaplerotic)
- H+, proton + Bicarbonate <=> H2O, water + CO2, carbon dioxide in the chloroplast. carbonate hydro-lyase (carbon-dioxide-forming) (EC 4.2.1.1), encoded by LOC147441883.

MetaCyc:cyanate degradation
- H+, proton + Bicarbonate <=> H2O, water + CO2, carbon dioxide in the chloroplast. carbonate hydro-lyase (carbon-dioxide-forming) (EC 4.2.1.1), encoded by LOC147441883.

MetaCyc:assimilatory sulfate reduction II
- 2 Glutathione + Adenosine 5-phosphosulfate => Adenosine 5-monophosphate + 2 H+, proton + Sulfite + Glutathione disulfide in the chloroplast. APS reductase (EC 1.8.4.9), encoded by LOC147465188.
- Adenosine 5-triphosphate + Sulfate + H+, proton => Diphosphate, Pyrophosphate + Adenosine 5-phosphosulfate in the chloroplast. ATP sulfurylase (EC 2.7.7.4), encoded by LOC147463595.

sulfur assimilation
- 2 Glutathione + Adenosine 5-phosphosulfate => Adenosine 5-monophosphate + 2 H+, proton + Sulfite + Glutathione disulfide in the chloroplast. APS reductase (EC 1.8.4.9), encoded by LOC147465188.
- Adenosine 5-triphosphate + Sulfate + H+, proton => Diphosphate, Pyrophosphate + Adenosine 5-phosphosulfate in the chloroplast. ATP sulfurylase (EC 2.7.7.4), encoded by LOC147463595.

MetaCyc:assimilatory sulfate reduction IV
- Adenosine 5-triphosphate + Sulfate + H+, proton => Diphosphate, Pyrophosphate + Adenosine 5-phosphosulfate in the chloroplast. ATP sulfurylase (EC 2.7.7.4), encoded by LOC147463595.
- Adenosine 5-triphosphate + 3 H+, proton + Adenosine 5-phosphosulfate => Adenosine 5-diphosphate + 3'-Phosphoadenylyl sulfate in the chloroplast. ATP:adenylylsulfate 3'-phosphotransferase (EC 2.7.1.25), encoded by At2g14750 or At5g67520 or At4g39940. Imported from aragem model, gpr from Uniprot

MetaCyc:sulfate activation for sulfonation
- Adenosine 5-triphosphate + Sulfate + H+, proton => Diphosphate, Pyrophosphate + Adenosine 5-phosphosulfate in the chloroplast. ATP sulfurylase (EC 2.7.7.4), encoded by LOC147463595.
- Adenosine 5-triphosphate + 3 H+, proton + Adenosine 5-phosphosulfate => Adenosine 5-diphosphate + 3'-Phosphoadenylyl sulfate in the chloroplast. ATP:adenylylsulfate 3'-phosphotransferase (EC 2.7.1.25), encoded by At2g14750 or At5g67520 or At4g39940. Imported from aragem model, gpr from Uniprot

MetaCyc:L-glutamine biosynthesis I
- Adenosine 5-triphosphate + Ammonia + Glutamate => Adenosine 5-diphosphate + Orthophosphate + Glutamine + H+, proton in the chloroplast. Gln synthetase (EC 6.3.1.2), encoded by lcl_JABFUD020000001.1_prot_KAI5084441.1_801 or lcl_JABFUD020000007.1_prot_KAI5077657.1_740.

MetaCyc:ammonia assimilation cycle I
- Adenosine 5-triphosphate + Ammonia + Glutamate => Adenosine 5-diphosphate + Orthophosphate + Glutamine + H+, proton in the chloroplast. Gln synthetase (EC 6.3.1.2), encoded by lcl_JABFUD020000001.1_prot_KAI5084441.1_801 or lcl_JABFUD020000007.1_prot_KAI5077657.1_740.

glutamine synthesis
- Adenosine 5-triphosphate + Ammonia + Glutamate => Adenosine 5-diphosphate + Orthophosphate + Glutamine + H+, proton in the chloroplast. Gln synthetase (EC 6.3.1.2), encoded by lcl_JABFUD020000001.1_prot_KAI5084441.1_801 or lcl_JABFUD020000007.1_prot_KAI5077657.1_740.

THF recycling
- Adenosine 5-triphosphate + Formate + 5,6,7,8-Tetrahydrofolate => Adenosine 5-diphosphate + Orthophosphate + 10-Formyltetrahydrofolate in the chloroplast. For-THF ligase (EC 6.3.4.3), no gene assigned.

MetaCyc:NADP biosynthesis
- Adenosine 5-triphosphate + Nicotinamide adenine dinucleotide => Nicotinamide adenine dinucleotide phosphate + Adenosine 5-diphosphate + H+, proton in the chloroplast. NAD kinase (EC 2.7.1.23), encoded by LOC147442500.

NADP synthesis
- Adenosine 5-triphosphate + Nicotinamide adenine dinucleotide => Nicotinamide adenine dinucleotide phosphate + Adenosine 5-diphosphate + H+, proton in the chloroplast. NAD kinase (EC 2.7.1.23), encoded by LOC147442500.

pyrophosphate recycling
- H2O, water + Diphosphate, Pyrophosphate => 2 Orthophosphate + H+, proton in the chloroplast. inorganic PPiase (EC 3.6.1.1), no gene assigned.

NAD synthesis
- Dihydroxyacetone phosphate + iminoaspartate => 2 H2O, water + Orthophosphate + H+, proton + quinolinate in the chloroplast. Quinolinate synthase (EC 2.5.1.72), no gene assigned.
- 2 H+, proton + 5-Phosphoribosyl 1-pyrophosphate + quinolinate => CO2, carbon dioxide + Diphosphate, Pyrophosphate + Nicotinic acid ribonucleotide in the chloroplast. quinolinic acid phosphoribosyltransferase (EC 2.4.2.19), no gene assigned.

pyruvate decarboxylation
- (R)-N6-lipoyl-L-lysyl-[protein] + 2-(alpha-Hydroxyethyl)thiamine diphosphate => ThPP, Thiamine pyrophosphate + (R)-N6-(S8-acetyldihydrolipoyl)-L-lysine residue in the chloroplast. Pyr dehydrogenase (EC 1.2.4.1), encoded by lcl_JABFUD020000002.1_prot_KAI5083268.1_808.

MetaCyc:UDP-alpha-D-galactose biosynthesis
- UDP-Glucose <=> UDP-alpha-D-galactose in the chloroplast. UDPG epimerase (EC 5.1.3.2), no gene assigned.

UDP-galactose synthesis
- UDP-Glucose <=> UDP-alpha-D-galactose in the chloroplast. UDPG epimerase (EC 5.1.3.2), no gene assigned.

lysine synthesis
- Pyruvate + Aspartate 4-semialdehyde => H2O, water + H+, proton + (2S,4S)-4-Hydroxy-2,3,4,5-tetrahydrodipicolinate in the chloroplast. Tetrahydrodipicolinate synthase (EC 4.3.3.7), no gene assigned.
- H+, proton + meso-Diaminopimelate => CO2, carbon dioxide + Lysine in the chloroplast. DAP decarboxylase (EC 4.1.1.20), encoded by LOC147448037.

starch degradation
- H2O, water + Starch, X+5 glucose units => Maltose + Starch, X+3 glucose units in the chloroplast. amylase (EC 3.2.1.1, 3.2.1.2), no gene assigned.
- 2 Starch, X+3 glucose units => Glucose + Starch, X+5 glucose units in the chloroplast. disproportionating enzyme (EC 2.4.1.25), no gene assigned.

lysophosphatidic acid synthesis, chloroplast
- sn-Glycerol 3-phosphate [chloroplast] + [FA0706] 16:0-acp [Hexadecanoyl-[acyl-carrier-protein]] [chloroplast] => holo-[acyl-carrier-protein] [chloroplast] + [GP1005] LPA(16:0/0:0) [chloroplastMembrane]. glycerol 3-phosphate acyltransferase (EC 2.3.1.15), no gene assigned. PMID 16774646.
- sn-Glycerol 3-phosphate [chloroplast] + [FA0706] 18:1(9Z)-acp [Oleoyl-(acyl-carrier-protein)] [chloroplast] => holo-[acyl-carrier-protein] [chloroplast] + [GP1005] LPA(18:1(9Z)/0:0), prokaryotic [chloroplastMembrane]. glycerol 3-phosphate acyltransferase (EC 2.3.1.15), no gene assigned. PMID 16774646.

phosphatidic acid synthesis, chloroplast
- [FA0706] 16:0-acp [Hexadecanoyl-[acyl-carrier-protein]] [chloroplast] + [GP1005] LPA(16:0/0:0) [chloroplastMembrane] => holo-[acyl-carrier-protein] [chloroplast] + [GP1001] PA(16:0/16:0) [chloroplastMembrane]. 1-acyl-sn-glycerol-3-phosphate acyltransferase (EC 2.3.1.n4), no gene assigned. PMID 15169931.
- [FA0706] 16:0-acp [Hexadecanoyl-[acyl-carrier-protein]] [chloroplast] + [GP1005] LPA(18:1(9Z)/0:0), prokaryotic [chloroplastMembrane] => holo-[acyl-carrier-protein] [chloroplast] + [GP1001] PA(18:1(9Z)/16:0), prokaryotic [chloroplastMembrane]. 1-acyl-sn-glycerol-3-phosphate acyltransferase (EC 2.3.1.n4), no gene assigned. PMID 15169931.

CDP-diacylglycerol synthesis, chloroplast
- Cytidine triphosphate [chloroplast] + H+, proton [chloroplast] + [GP1001] PA(18:1(9Z)/16:0), prokaryotic [chloroplastMembrane] => Diphosphate, Pyrophosphate [chloroplast] + [GP1301] CDP-DG(18:1(9Z)/16:0), prokaryotic [chloroplastMembrane]. CDP-diacylglycerol synthase (EC 2.7.7.41), encoded by LOC147444953.

phosphatidylglycerol synthesis, chloroplast
- O2, oxygen [chloroplast] + 2 H+, proton [chloroplast] + 2 Reduced ferredoxin [chloroplast] + [GP0401] PG(18:2(9Z,12Z)/16:1(3E)), prokaryotic [chloroplastMembrane] => 2 H2O, water [chloroplast] + 2 Oxidized ferredoxin [chloroplast] + [GP0401] PG(18:3(9Z,12Z,15Z)/16:1(3E)), prokaryotic [chloroplastMembrane]. sn-2 acyl-lipid omega-3 desaturase, chloroplastic (EC 1.14.19.35), encoded by LOC147435914. PMID 15545277.
- H2O, water [chloroplast] + [GP0501] PGP(18:1(9Z)/16:0), prokaryotic [chloroplastMembrane] => Orthophosphate [chloroplast] + [GP0401] PG(18:1(9Z)/16:0), prokaryotic [chloroplastMembrane]. phosphatidylglycerol-phosphate phosphatase (EC 3.1.3.27), no gene assigned.

phosphatidylglycerophosphate synthesis, chloroplast
- sn-Glycerol 3-phosphate [chloroplast] + [GP1301] CDP-DG(18:1(9Z)/16:0), prokaryotic [chloroplastMembrane] => Cytidine 5-monophosphate [chloroplast] + H+, proton [chloroplast] + [GP0501] PGP(18:1(9Z)/16:0), prokaryotic [chloroplastMembrane]. phosphatidylglycerol-phosphate synthase (EC 2.7.8.5), no gene assigned.

sulfolipid synthesis, prokaryotic pathway
- O2, oxygen [chloroplast] + 2 H+, proton [chloroplast] + 2 Reduced ferredoxin [chloroplast] + [GL0501] SQDG(18:2(9Z,12Z)/16:0), prokaryotic [chloroplastMembrane] => 2 H2O, water [chloroplast] + 2 Oxidized ferredoxin [chloroplast] + [GL0501] SQDG(18:3(9Z,12Z,15Z)/16:0), prokaryotic [chloroplastMembrane]. sn-2 acyl-lipid omega-3 desaturase, chloroplastic (EC 1.14.19.35), encoded by LOC147435914. PMID 15545277.

sulfolipid synthesis, eukaryotic pathway
- UDP-6-sulfoquinovose [chloroplast] + [GL0201] DG(16:0/18:2(9Z,12Z)), eukaryotic [chloroplastMembrane] => Uridine diphosphate [chloroplast] + H+, proton [chloroplast] + [GL0501] SQDG(16:0/18:2(9Z,12Z)), eukaryotic [chloroplastMembrane]. sulfoquinovosyl transferase (EC 2.4.1.-), no gene assigned.
- O2, oxygen [chloroplast] + 2 H+, proton [chloroplast] + 2 Reduced ferredoxin [chloroplast] + [GL0501] SQDG(16:0/18:2(9Z,12Z)), eukaryotic [chloroplastMembrane] => 2 H2O, water [chloroplast] + 2 Oxidized ferredoxin [chloroplast] + [GL0501] SQDG(16:0/18:3(9Z,12Z,15Z)), eukaryotic [chloroplastMembrane]. sn-2 acyl-lipid omega-3 desaturase, chloroplastic (EC 1.14.19.35), encoded by LOC147435914. PMID 15545277.

MetaCyc:sulfoquinovosyl diacylglycerol biosynthesis
- UDP-Glucose + H+, proton + Sulfite => H2O, water + UDP-6-sulfoquinovose in the chloroplast. UDP-sulfoquinovose synthase (EC 3.13.1.1), no gene assigned.

lipid remodeling, heat shock stress
- H2O, water [chloroplast] + [GL0501] MGDG(18:2(9Z,12Z)_18:3(9Z,12Z,15Z)) [chloroplastMembrane] => H+, proton [chloroplast] + [FA0101] FA 18:3(9Z,12Z,15Z) [chloroplastMembrane] + [GL0401] MGMG(0:0/18:2(9Z,12Z)) [chloroplast]. heat Inducible Lipase (EC 3.1.1.-), no gene assigned.

MetaCyc:geranyl diphosphate biosynthesis
- [PR0101] Isopentenyl_diphosphate + Dimethylallyl_diphosphate => Diphosphate, Pyrophosphate + Geranyl_diphosphate in the chloroplast. dimethylallyltranstransferase_d0 (EC 2.5.1.1), encoded by LOC147465940.

MetaCyc:trans, trans-farnesyl diphosphate biosynthesis
- [PR0101] Isopentenyl_diphosphate + Dimethylallyl_diphosphate => Diphosphate, Pyrophosphate + Geranyl_diphosphate in the chloroplast. dimethylallyltranstransferase_d0 (EC 2.5.1.1), encoded by LOC147465940.
- [PR0101] Isopentenyl_diphosphate + Geranyl_diphosphate => Diphosphate, Pyrophosphate + [PR010301] trans_trans-Farnesyl_diphosphate in the chloroplast. (2E,6E)-farnesyl diphosphate synthase (EC 2.5.1.10), no gene assigned.

MetaCyc:polyisoprenoid biosynthesis
- [PR0101] Isopentenyl_diphosphate + Geranyl_diphosphate => Diphosphate, Pyrophosphate + [PR010301] trans_trans-Farnesyl_diphosphate in the chloroplast. (2E,6E)-farnesyl diphosphate synthase (EC 2.5.1.10), no gene assigned.

MetaCyc:geranylgeranyl diphosphate biosynthesis
- [PR0101] Isopentenyl_diphosphate + [PR010301] trans_trans-Farnesyl_diphosphate <=> Diphosphate, Pyrophosphate + Geranylgeranyl_diphosphate in the chloroplast. geranylgeranyl pyrophosphate synthetase d0 (EC 2.5.1.29), encoded by At1g17050 or At1g78510 or At2g18620 or At3g14510 or At3g14530 or At3g14550 or At3g29430 or At3g32040 or At4g36810 or (At4g38460 and At4g36810).

MetaCyc:plaunotol biosynthesis
- [PR0101] Isopentenyl_diphosphate + [PR010301] trans_trans-Farnesyl_diphosphate <=> Diphosphate, Pyrophosphate + Geranylgeranyl_diphosphate in the chloroplast. geranylgeranyl pyrophosphate synthetase d0 (EC 2.5.1.29), encoded by At1g17050 or At1g78510 or At2g18620 or At3g14510 or At3g14530 or At3g14550 or At3g29430 or At3g32040 or At4g36810 or (At4g38460 and At4g36810).

Redox cofactors
- O2, oxygen + 2 Plastoquinol-9 => 2 H2O, water + 2 Plastoquinone-9 in the chloroplast. Alternative NAD(P)H-ubiquinone oxidoreductase C1 (EC 1.10.3.11), no gene assigned.

MetaCyc:alpha-carotene biosynthesis
- delta-Carotene => alpha-Carotene in the chloroplast. carotenoid beta-end group lyase (decyclizing); 5.5.1.19, encoded by LOC147419613.

MetaCyc:lutein biosynthesis
- delta-Carotene => alpha-Carotene in the chloroplast. carotenoid beta-end group lyase (decyclizing); 5.5.1.19, encoded by LOC147419613.

MetaCyc:L-asparagine biosynthesis I
- H2O, water + Adenosine 5-triphosphate + Aspartate + Glutamine => Diphosphate, Pyrophosphate + Adenosine 5-monophosphate + Glutamate + H+, proton + L-Asparagine in the chloroplast. L-aspartate:L-glutamine amido-ligase (AMP-forming) (EC 6.3.5.4), no gene assigned.

MetaCyc:4-aminobenzoate biosynthesis I
- Glutamine + H+, proton + Chorismate => Glutamate + 4-Amino-4-deoxychorismate in the chloroplast. chorismate:L-glutamine aminotransferase; 2.6.1.85, no gene assigned.
- 4-Amino-4-deoxychorismate => Pyruvate + H+, proton + 4-Aminobenzoate; p-ABA in the chloroplast. 4-amino-4-deoxychorismate pyruvate-lyase; 4.1.3.38, no gene assigned.

MetaCyc:tetrahydrofolate biosynthesis II
- Glutamine + H+, proton + Chorismate => Glutamate + 4-Amino-4-deoxychorismate in the chloroplast. chorismate:L-glutamine aminotransferase; 2.6.1.85, no gene assigned.
- 4-Amino-4-deoxychorismate => Pyruvate + H+, proton + 4-Aminobenzoate; p-ABA in the chloroplast. 4-amino-4-deoxychorismate pyruvate-lyase; 4.1.3.38, no gene assigned.

MetaCyc:trans-zeatin biosynthesis
- Adenosine 5-monophosphate + 2 H+, proton + Dimethylallyl_diphosphate => Diphosphate, Pyrophosphate + N6-Prenyladenosine 5'-phosphate in the chloroplast. 2-isopentenyl-diphosphate:AMP delta2-isopentenyltransferase (EC 2.5.1.27), no gene assigned.

MetaCyc:adenine and adenosine salvage II
- Diphosphate, Pyrophosphate + Adenosine 5-monophosphate <=> 5-Phosphoribosyl 1-pyrophosphate + Adenine in the chloroplast. AMP:diphosphate phospho-D-ribosyltransferase (EC 2.4.2.7), encoded by At1g27450.

MetaCyc:S-methyl-5-thio-alpha-D-ribose 1-phosphate degradation I
- H2O, water + 2-Oxoglutaramate => Ammonia + alpha-Ketoglutarate, 2-Oxoglutarate + H+, proton in the chloroplast. 2-oxoglutaramate amidohydrolase (EC 3.5.1.111, 3.5.1.3), encoded by At5g12040. Imported from aragem model, gpr from Uniprot

MetaCyc:ethanol degradation II
- H2O, water + Nicotinamide adenine dinucleotide + Acetaldehyde => Nicotinamide adenine dinucleotide - reduced + Acetate + 2 H+, proton in the chloroplast. acetaldehyde:NAD+ oxidoreductase (EC 1.2.1.3, 1.2.1.5), encoded by At4g34240. Imported from aragem model, gpr from Uniprot

MetaCyc:3-(4-hydroxyphenyl)pyruvate biosynthesis
- alpha-Ketoglutarate, 2-Oxoglutarate + H+, proton + L-Tyrosine <=> Glutamate + 3-(4-Hydroxyphenyl)pyruvate in the chloroplast. L-tyrosine:2-oxoglutarate aminotransferase (EC 2.6.1.1, 2.6.1.9), encoded by AT4G31990 or AT5G11520 or AT1G71920 or AT5G10330 or AT2G22250.

MetaCyc:L-tyrosine degradation I
- alpha-Ketoglutarate, 2-Oxoglutarate + H+, proton + L-Tyrosine <=> Glutamate + 3-(4-Hydroxyphenyl)pyruvate in the chloroplast. L-tyrosine:2-oxoglutarate aminotransferase (EC 2.6.1.1, 2.6.1.9), encoded by AT4G31990 or AT5G11520 or AT1G71920 or AT5G10330 or AT2G22250.
- O2, oxygen + 3-(4-Hydroxyphenyl)pyruvate => CO2, carbon dioxide + Homogentisate in the chloroplast. 4-hydroxyphenylpyruvate:oxygen oxidoreductase (hydroxylating,decarboxylating); 1.13.11.27, encoded by AT1G06570.